One subsystem of AGORA2 Capnocytophaga sputigena ATCC 33612, a genome-scale metabolic model of Capnocytophaga sputigena ATCC 33612, version 2.01: 13 reactions and 12 genes.

reaction | equation | compartment | EC | gene rule | PMID
NAD Kinase | ATP + NAD+ => ADP + H+ + NADP+ | cytosol | 2.7.1.23 | g.2243.peg.886 | -
NAD kinase (dTTP) | dTTP + NAD+ => dTDP + H+ + NADP+ | cytosol | 2.7.1.23 | g.2243.peg.886 | -
nicotinamide-nucleotide adenylyltransferase | ATP + H+ + NMN => NAD+ + Diphosphate | cytosol | 2.7.7.1, 2.7.7.18 | g.2243.peg.2655 | -
NMN phosphatase | ADP + H+ + NMN => ATP + N-Ribosylnicotinamide | cytosol | 3.1.3.2 | g.2243.peg.99 or g.2243.peg.2315 | -
Purine-Nucleoside Phosphorylase | phosphate + N-Ribosylnicotinamide <=> H+ + Nicotinamide + alpha-D-Ribose 1-phosphate | cytosol | 2.4.2.-, 2.4.2.1 | g.2243.peg.2572 or g.2243.peg.1529 | -
nicotinamidase | H2O + Nicotinamide => Nicotinate + Ammonium | cytosol | 3.5.1.19 | g.2243.peg.2564 | -
NAPRTase | H+ + Nicotinate + 5-Phospho-alpha-D-ribose 1-diphosphate => Nicotinate D-ribonucleotide + Diphosphate | cytosol | 2.4.2.11 | g.2243.peg.9 | -
Nicotinate-Nucleotide Adenylyltransferase | ATP + H+ + Nicotinate D-ribonucleotide => Deamino-NAD+ + Diphosphate | cytosol | 2.7.7.1, 2.7.7.18 | 553177.6.431.peg | -
NAD synthase (nh3) | ATP + Deamino-NAD+ + Ammonium => AMP + H+ + NAD+ + Diphosphate | cytosol | 6.3.1.5, 6.3.5.1 | 553177.6.1644.peg | -
Nicotinate-nucleotide dimethylbenzimidazole phosphoribosyltransferase | 5,6-Dimethylbenzimidazole + Nicotinate D-ribonucleotide => N1-(5-Phospho-alpha-D-ribosyl)-5,6-dimethylbenzimidazole + H+ + Nicotinate | cytosol | 2.4.2.21 | - | -
nucleotide phosphatase | H+ + Nicotinate + alpha-D-Ribose 1-phosphate <=> Nicotinate D-ribonucleoside + phosphate | cytosol | 2.4.2.1 | g.2243.peg.2572 or g.2243.peg.1529 | -
Nicotinate D-Ribonucleoside Kinase | ATP + Nicotinate D-ribonucleoside => ADP + H+ + Nicotinate D-ribonucleotide | cytosol | 2.7.1.173 | - | -
Nicotinate D-Ribonucleotide Phosphohydrolase | H2O + Nicotinate D-ribonucleotide => Nicotinate D-ribonucleoside + phosphate | cytosol | 3.1.3.-, 3.1.3.5 | g.2243.peg.1161 or g.2243.peg.1005 | -

Subsystem: NAD metabolism